One subsystem of EMBL GEMs Sporomusa malonica DSM 5090, a genome-scale metabolic model of Sporomusa malonica DSM 5090: 5 reactions and 14 genes.
The model file names no subsystems; reactions are grouped by the subsystem or pathway that their identifiers have in BiGG, VMH, KEGG or MetaCyc, so a group may be only a fragment of its pathway.

1. Carbon monoxide dehydrogenase / acetyl-CoA synthase 2
   H2O + Carbon monoxide + Ferredoxin (oxidized form 4:2) → CO2 + 2 H+ + Ferredoxin (reduced form 4:2)  (cytosol)
   Genes: WP_084578422.1

2. CODH/Acetyl-CoA synthase (Wood-Ljundahl)
   CO2 + CoA + H+ + Ferredoxin (reduced form 4:2) + Methylcorrinoid iron sulfur protein → Acetyl-CoA + H2O + Ferredoxin (oxidized form 4:2) + Corrinoid Iron sulfur protein  (cytosol)
   Genes: WP_084573578.1 and WP_084576234.1 and WP_084576235.1 and WP_084576236.1 and WP_084576237.1 and WP_084576239.1 and WP_084576241.1 and WP_084576242.1

3. Methyltetrahydrofolate:corrinoid/iron-sulfur protein methyltransferase (MeTr)
   5-Methyltetrahydrofolate + Corrinoid Iron sulfur protein ⇌ 5,6,7,8-Tetrahydrofolate + Methylcorrinoid iron sulfur protein  (cytosol)
   Genes: WP_084576233.1

4. 5,10-methylenetetrahydrofolate reductase (Ferredoxin) Electron bifurcating
   H+ + 5,10-Methylenetetrahydrofolate + 2 NADH + Ferredoxin (oxidized form 4:2) ⇌ 5-Methyltetrahydrofolate + 2 NAD+ + Ferredoxin (reduced form 4:2)  (cytosol)
   Genes: WP_084576227.1 and WP_084576228.1

5. Formate Dehydrogenase(Ferredoxin dependent)
   CO2 + H+ + Ferredoxin (reduced form 4:2) → Formate + Ferredoxin (oxidized form 4:2)  (cytosol)
   Genes: WP_084576214.1 or WP_084576217.1

Subsystem: Wood Ljungadhl Pathway